Siroheme biosynthesis in Desulfatibacillum aliphaticivorans

Class: Porphyrin-containing compound metabolism. Proteins placed by automatic annotation (unreviewed entries).

Sub-pathway: sirohydrochlorin from precorrin-2
Step 1 of 1: precorrin-2 dehydrogenase (EC 1.3.1.76). Genes: Dalk_3436 (B8FLH8)
  precorrin-2 + NAD(+) = sirohydrochlorin + NADH + 2 H(+) [RHEA:15613]

Not placed at a step:
Other members. Genes: Dalk_4009 (B8FJM6)
